Pathway: Quorum sensing - Xanthobacter dioxanivorans
KEGG pathway xdi02024
Organism: Xanthobacter dioxanivorans (Prokaryotes > Bacteria > Alphaproteobacteria > Xanthobacter)
The steps and any description are KEGG's general ones. This genome's genes are matched to them by orthology.
Class: Cellular Processes > Cellular community - prokaryotes

Quorum sensing (QS) is a regulatory system that allows bacteria to share information about cell density and adjust gene expression accordingly. All QS bacteria produce and release chemical signal molecules called autoinducers (AIs) that increase in concentration as a function of cell density. The most commonly studied AIs belong to one of the following three categories: acylated homoserine lactones, also referred to as AI-1, used by Gram-negative bacteria; peptide signals, used by Gram-positive bacteria; and AI-2, used by both Gram-negative and Gram-positive bacteria. QS can be divided into at least 4 steps: production of AIs by the bacterial cell; release of AIs, either actively or passively, into the surrounding environment; recognition of AIs by specific receptors; and leading to changes in gene regulation once they exceed a threshold concentration. The processes controlled by QS include virulence, competence, conjugation, antibiotic production, motility, sporulation, and biofilm formation.

Interactions and regulation (reference wiring, genes placed by orthology):
Key: -> activation, -| inhibition, => induced expression, =| repressed expression, --- binding, -+- dissociation, ..> indirect effect, -/- lost interaction, ... state change.
EZH22_15870 [qseC] -> EZH22_15875 [qseB]; EZH22_14445 [kdpE] (phosphorylation)
EZH22_29960 [traI] is linked to EZH22_29520 [traR] via N-(3-Oxooctanoyl)homoserine lactone
EZH22_29520 [traR] => EZH22_29960 [traI]; trbB group (trbB, trbJ, trbK, trbL, trbG, trbI, EZH22_01575 [trbC], EZH22_12060 [trbC], EZH22_22450 [trbC], EZH22_29970 [trbC], EZH22_01580 [trbD], EZH22_12065 [trbD], EZH22_22445 [trbD], EZH22_29975 [trbD], EZH22_01585 [trbE], EZH22_12070 [trbE], EZH22_22440 [trbE], EZH22_29980 [trbE], EZH22_01605 [trbF], EZH22_12090 [trbF], EZH22_22420 [trbF], EZH22_30000 [trbF], EZH22_30010 [trbH], EZH22_01615 [trbI], EZH22_12100 [trbI], EZH22_22410 [trbI])
EZH22_30020 [traM] -| EZH22_29520 [traR]
EZH22_29520 [traR] => EZH22_30020 [traM]

Genes:
hfq (EZH22_20690): RNA chaperone Hfq [K03666]
trpE (EZH22_20740): anthranilate synthase component I [K01657; EC 4.1.3.27]
EZH22_20750: aminodeoxychorismate/anthranilate synthase component II [K01658; EC 4.1.3.27]
EZH22_17310: 3-deoxy-7-phosphoheptulonate synthase class II [K01626; EC 2.5.1.54]
EZH22_03655: PhzF family phenazine biosynthesis protein [K06998; EC 5.3.3.17]
EZH22_15870: sensor histidine kinase N-terminal domain-containing protein [K07645; EC 2.7.13.3]
EZH22_15875: response regulator transcription factor [K07666]
EZH22_14445: response regulator transcription factor [K07667]
EZH22_08980: glutamate decarboxylase [K01580; EC 4.1.1.15]
EZH22_29960: GNAT family N-acetyltransferase [K22955; EC 2.3.1.184]
EZH22_29520: autoinducer binding domain-containing protein [K19732]
trbB (EZH22_12055): P-type conjugative transfer ATPase TrbB [K20527; EC 7.4.2.8]
trbB (EZH22_22455): P-type conjugative transfer ATPase TrbB [K20527; EC 7.4.2.8]
trbB (EZH22_29965): P-type conjugative transfer ATPase TrbB [K20527; EC 7.4.2.8]
EZH22_01575: TrbC/VirB2 family protein [K20528]
EZH22_12060: TrbC/VIRB2 family protein [K20528]
EZH22_22450: TrbC/VirB2 family protein [K20528]
EZH22_29970: TrbC/VirB2 family protein [K20528]
EZH22_01580: VirB3 family type IV secretion system protein [K20529]
EZH22_12065: VirB3 family type IV secretion system protein [K20529]
EZH22_22445: VirB3 family type IV secretion system protein [K20529]
EZH22_29975: VirB3 family type IV secretion system protein [K20529]
EZH22_01585: conjugal transfer protein TrbE [K20530; EC 7.4.2.8]
EZH22_12070: conjugal transfer protein TrbE [K20530; EC 7.4.2.8]
EZH22_22440: conjugal transfer protein TrbE [K20530; EC 7.4.2.8]
EZH22_29980: VirB4 family type IV secretion/conjugal transfer ATPase [K20530; EC 7.4.2.8]
trbJ (EZH22_01590): P-type conjugative transfer protein TrbJ [K20266]
trbJ (EZH22_12075): P-type conjugative transfer protein TrbJ [K20266]
trbJ (EZH22_22435): P-type conjugative transfer protein TrbJ [K20266]
trbJ (EZH22_29985): P-type conjugative transfer protein TrbJ [K20266]
trbK (EZH22_29990): entry exclusion protein TrbK [K20555]
trbL (EZH22_01600): P-type conjugative transfer protein TrbL [K07344]
trbL (EZH22_12085): P-type conjugative transfer protein TrbL [K07344]
trbL (EZH22_22425): P-type conjugative transfer protein TrbL [K07344]
trbL (EZH22_29995): P-type conjugative transfer protein TrbL [K07344]
EZH22_01605: conjugal transfer protein TrbF [K20531]
EZH22_12090: conjugal transfer protein TrbF [K20531]
EZH22_22420: conjugal transfer protein TrbF [K20531]
EZH22_30000: conjugal transfer protein TrbF [K20531]
trbG (EZH22_01610): P-type conjugative transfer protein TrbG [K20532]
trbG (EZH22_12095): P-type conjugative transfer protein TrbG [K20532]
trbG (EZH22_22415): P-type conjugative transfer protein TrbG [K20532]
trbG (EZH22_30005): P-type conjugative transfer protein TrbG [K20532]
EZH22_30010: conjugal transfer protein TrbH [K20267]
EZH22_01615: TrbI/VirB10 family protein [K20533]
EZH22_12100: TrbI/VirB10 family protein [K20533]
EZH22_22410: TrbI/VirB10 family protein [K20533]
trbI (EZH22_30015): IncP-type conjugal transfer protein TrbI [K20533]
EZH22_30020: transcriptional regulator [K20272]
EZH22_03575: ABC transporter substrate-binding protein [K02055]
EZH22_07060: ABC transporter substrate-binding protein [K02055]
EZH22_15445: extracellular solute-binding protein [K02055]
EZH22_19745: extracellular solute-binding protein [K02055]
EZH22_03565: ABC transporter permease [K02053]
EZH22_07050: ABC transporter permease subunit [K02053]
EZH22_07055: ABC transporter permease subunit [K02053]
EZH22_15455: ABC transporter permease [K02053]
EZH22_19760: ABC transporter permease [K02053]
EZH22_03570: ABC transporter permease [K02054]
EZH22_15450: ABC transporter permease [K02054]
EZH22_19755: ABC transporter permease [K02054]
EZH22_03560: ABC transporter ATP-binding protein [K02052]
EZH22_07045: ABC transporter ATP-binding protein [K02052]
EZH22_15460: ABC transporter ATP-binding protein [K02052]
EZH22_00320: ABC transporter substrate-binding protein [K01999]
EZH22_00400: ABC transporter substrate-binding protein [K01999]
EZH22_00680: ABC transporter substrate-binding protein [K01999]
EZH22_00750: ABC transporter substrate-binding protein [K01999]
EZH22_00945: ABC transporter substrate-binding protein [K01999]
EZH22_01135: ABC transporter substrate-binding protein [K01999]
EZH22_02155: ABC transporter substrate-binding protein [K01999]
EZH22_02655: ABC transporter substrate-binding protein [K01999]
EZH22_02690: ABC transporter substrate-binding protein [K01999]
EZH22_02780: ABC transporter substrate-binding protein [K01999]
EZH22_02860: ABC transporter substrate-binding protein [K01999]
EZH22_04380: ABC transporter substrate-binding protein [K01999]
EZH22_05170: ABC transporter substrate-binding protein [K01999]
EZH22_05260: ABC transporter substrate-binding protein [K01999]
EZH22_05810: ABC transporter substrate-binding protein [K01999]
EZH22_07330: ABC transporter substrate-binding protein [K01999]
EZH22_09180: ABC transporter substrate-binding protein [K01999]
EZH22_09425: ABC transporter substrate-binding protein [K01999]
EZH22_09745: ABC transporter substrate-binding protein [K01999]
EZH22_10215: ABC transporter substrate-binding protein [K01999]
EZH22_10275: ABC transporter substrate-binding protein [K01999]
EZH22_10385: ABC transporter substrate-binding protein [K01999]
EZH22_10465: ABC transporter substrate-binding protein [K01999]
EZH22_11625: ABC transporter substrate-binding protein [K01999]
EZH22_11740: ABC transporter substrate-binding protein [K01999]
EZH22_12170: ABC transporter substrate-binding protein [K01999]
EZH22_12215: ABC transporter substrate-binding protein [K01999]
EZH22_12330: ABC transporter substrate-binding protein [K01999]
EZH22_12395: ABC transporter substrate-binding protein [K01999]
EZH22_12610: ABC transporter substrate-binding protein [K01999]
EZH22_12745: ABC transporter substrate-binding protein [K01999]
EZH22_12830: ABC transporter substrate-binding protein [K01999]
EZH22_14125: ABC transporter substrate-binding protein [K01999]
EZH22_14185: ABC transporter substrate-binding protein [K01999]
EZH22_14325: ABC transporter substrate-binding protein [K01999]
EZH22_14345: ABC transporter substrate-binding protein [K01999]
EZH22_14500: ABC transporter substrate-binding protein [K01999]
EZH22_15605: ABC transporter substrate-binding protein [K01999]
EZH22_15840: ABC transporter substrate-binding protein [K01999]
EZH22_16100: ABC transporter substrate-binding protein [K01999]
EZH22_16410: ABC transporter substrate-binding protein [K01999]
EZH22_16650: ABC transporter substrate-binding protein [K01999]
EZH22_16670: ABC transporter substrate-binding protein [K01999]
EZH22_17320: ABC transporter substrate-binding protein [K01999]
EZH22_18165: ABC transporter substrate-binding protein [K01999]
EZH22_19950: amino acid ABC transporter substrate-binding protein [K01999]
EZH22_20040: ABC transporter substrate-binding protein [K01999]
EZH22_21195: ABC transporter substrate-binding protein [K01999]
EZH22_21835: ABC transporter substrate-binding protein [K01999]
EZH22_21955: branched-chain amino acid ABC transporter substrate-binding protein [K01999]
EZH22_22090: ABC transporter substrate-binding protein [K01999]
EZH22_22125: ABC transporter substrate-binding protein [K01999]
EZH22_22290: ABC transporter substrate-binding protein [K01999]
EZH22_23985: ABC transporter substrate-binding protein [K01999]
EZH22_25035: branched-chain amino acid ABC transporter substrate-binding protein [K01999]
EZH22_25350: ABC transporter substrate-binding protein [K01999]
EZH22_25610: ABC transporter substrate-binding protein [K01999]
EZH22_25915: ABC transporter substrate-binding protein [K01999]
EZH22_26340: ABC transporter substrate-binding protein [K01999]
EZH22_27130: ABC transporter substrate-binding protein [K01999]
EZH22_27485: ABC transporter substrate-binding protein [K01999]
EZH22_27890: ABC transporter substrate-binding protein [K01999]
EZH22_28040: ABC transporter substrate-binding protein [K01999]
EZH22_28725: ABC transporter substrate-binding protein [K01999]
EZH22_28865: ABC transporter substrate-binding protein [K01999]
EZH22_29065: ABC transporter substrate-binding protein [K01999]
EZH22_00315: branched-chain amino acid ABC transporter permease [K01997]
EZH22_00395: branched-chain amino acid ABC transporter permease [K01997]
EZH22_00730: branched-chain amino acid ABC transporter permease [K01997]
EZH22_00930: branched-chain amino acid ABC transporter permease [K01997]
EZH22_01140: branched-chain amino acid ABC transporter permease [K01997]
EZH22_02140: branched-chain amino acid ABC transporter permease [K01997]
EZH22_02665: branched-chain amino acid ABC transporter permease [K01997]
EZH22_02865: branched-chain amino acid ABC transporter permease [K01997]
EZH22_04400: branched-chain amino acid ABC transporter permease [K01997]
EZH22_05175: branched-chain amino acid ABC transporter permease [K01997]
EZH22_07320: branched-chain amino acid ABC transporter permease [K01997]
EZH22_09175: ABC transporter permease [K01997, K01998]
EZH22_10405: branched-chain amino acid ABC transporter permease [K01997]
EZH22_10460: branched-chain amino acid ABC transporter permease [K01997]
EZH22_12165: branched-chain amino acid ABC transporter permease [K01997]
EZH22_12325: branched-chain amino acid ABC transporter permease [K01997]
EZH22_12630: branched-chain amino acid ABC transporter permease [K01997]
EZH22_12725: branched-chain amino acid ABC transporter permease [K01997]
EZH22_12825: branched-chain amino acid ABC transporter permease [K01997]
EZH22_14130: branched-chain amino acid ABC transporter permease [K01997]
EZH22_14200: branched-chain amino acid ABC transporter permease [K01997]
EZH22_14375: branched-chain amino acid ABC transporter permease [K01997]
EZH22_14495: branched-chain amino acid ABC transporter permease [K01997]
EZH22_15595: branched-chain amino acid ABC transporter permease [K01997]
EZH22_16115: branched-chain amino acid ABC transporter permease [K01997]
EZH22_16415: branched-chain amino acid ABC transporter permease [K01997]
EZH22_16655: branched-chain amino acid ABC transporter permease [K01997]
EZH22_18160: branched-chain amino acid ABC transporter permease [K01997]
EZH22_19955: branched-chain amino acid ABC transporter permease [K01997]
EZH22_20045: branched-chain amino acid ABC transporter permease [K01997]
EZH22_21200: branched-chain amino acid ABC transporter permease [K01997]
EZH22_21830: branched-chain amino acid ABC transporter permease [K01997]
EZH22_21930: branched-chain amino acid ABC transporter permease LivH [K01997]
EZH22_22295: branched-chain amino acid ABC transporter permease [K01997]
EZH22_23980: branched-chain amino acid ABC transporter permease [K01997]
EZH22_25030: branched-chain amino acid ABC transporter permease [K01997]
EZH22_25355: ABC transporter permease [K01997, K01998]
EZH22_25600: branched-chain amino acid ABC transporter permease [K01997]
EZH22_25910: branched-chain amino acid ABC transporter permease [K01997]
EZH22_27115: branched-chain amino acid ABC transporter permease [K01997]
EZH22_28715: branched-chain amino acid ABC transporter permease [K01997]
EZH22_28885: branched-chain amino acid ABC transporter permease [K01997]
EZH22_29060: branched-chain amino acid ABC transporter permease [K01997]
EZH22_00310: branched-chain amino acid ABC transporter permease [K01998]
EZH22_00390: branched-chain amino acid ABC transporter permease [K01998]
EZH22_00735: branched-chain amino acid ABC transporter permease [K01998]
EZH22_00925: branched-chain amino acid ABC transporter permease [K01998]
EZH22_01145: branched-chain amino acid ABC transporter permease [K01998]
EZH22_02135: branched-chain amino acid ABC transporter permease [K01998]
EZH22_02660: branched-chain amino acid ABC transporter permease [K01998]
EZH22_02870: branched-chain amino acid ABC transporter ATP-binding protein/permease [K01995, K01998]
EZH22_04395: branched-chain amino acid ABC transporter permease [K01998]
EZH22_05180: branched-chain amino acid ABC transporter permease [K01998]
EZH22_05265: branched-chain amino acid ABC transporter permease [K01998]
EZH22_07325: branched-chain amino acid ABC transporter permease [K01998]
EZH22_09755: ATP-binding cassette domain-containing protein [K01995, K01996, K01998]
EZH22_10255: ABC transporter permease [K01998]
EZH22_10400: branched-chain amino acid ABC transporter permease [K01998]
EZH22_12160: branched-chain amino acid ABC transporter permease [K01998]
EZH22_12320: branched-chain amino acid ABC transporter permease [K01998]
EZH22_12625: branched-chain amino acid ABC transporter permease [K01998]
EZH22_12730: branched-chain amino acid ABC transporter permease [K01998]
EZH22_12820: branched-chain amino acid ABC transporter permease [K01998]
EZH22_14135: branched-chain amino acid ABC transporter permease [K01998]
EZH22_14205: branched-chain amino acid ABC transporter permease [K01998]
EZH22_14380: branched-chain amino acid ABC transporter ATP-binding protein/permease [K01995, K01998]
EZH22_14490: branched-chain amino acid ABC transporter permease [K01998]
EZH22_15600: branched-chain amino acid ABC transporter permease [K01998]
EZH22_16110: branched-chain amino acid ABC transporter permease [K01998]
EZH22_16420: branched-chain amino acid ABC transporter permease [K01998]
EZH22_16660: branched-chain amino acid ABC transporter permease [K01998]
EZH22_18155: branched-chain amino acid ABC transporter permease [K01998]
EZH22_19960: branched-chain amino acid ABC transporter permease [K01998]
EZH22_20050: branched-chain amino acid ABC transporter permease [K01998]
EZH22_21205: branched-chain amino acid ABC transporter permease [K01998]
EZH22_21825: branched-chain amino acid ABC transporter permease [K01998]
livM (EZH22_21935): high-affinity branched-chain amino acid ABC transporter permease LivM [K01998]
EZH22_22300: branched-chain amino acid ABC transporter permease [K01998]
EZH22_23975: branched-chain amino acid ABC transporter permease [K01998]
EZH22_25025: branched-chain amino acid ABC transporter permease [K01998]
EZH22_25605: branched-chain amino acid ABC transporter permease [K01998]
EZH22_25905: branched-chain amino acid ABC transporter ATP-binding protein/permease [K01995, K01998]
EZH22_27110: branched-chain amino acid ABC transporter permease [K01998]
EZH22_27940: branched-chain amino acid ABC transporter permease [K01998]
EZH22_28720: branched-chain amino acid ABC transporter permease [K01998]
EZH22_28880: branched-chain amino acid ABC transporter permease [K01998]
EZH22_29055: branched-chain amino acid ABC transporter ATP-binding protein/permease [K01995, K01998]
EZH22_00385: ABC transporter ATP-binding protein [K01995]
EZH22_00740: ABC transporter ATP-binding protein [K01995]
EZH22_00940: ABC transporter ATP-binding protein [K01995]
EZH22_01150: ABC transporter ATP-binding protein [K01995]
EZH22_02675: ABC transporter ATP-binding protein [K01995]
EZH22_04390: ABC transporter ATP-binding protein [K01995]
EZH22_05185: ABC transporter ATP-binding protein [K01995]
EZH22_05275: ABC transporter ATP-binding protein [K01995]
EZH22_07305: ABC transporter ATP-binding protein [K01995]
EZH22_09170: ABC transporter ATP-binding protein [K01995]
EZH22_10260: ABC transporter ATP-binding protein [K01995]
EZH22_10395: ABC transporter ATP-binding protein [K01995]
EZH22_10450: ABC transporter ATP-binding protein [K01995]
EZH22_12315: ABC transporter ATP-binding protein [K01995]
EZH22_12620: ATP-binding cassette domain-containing protein [K01995]
EZH22_12735: ATP-binding cassette domain-containing protein [K01995]
EZH22_12815: ABC transporter ATP-binding protein [K01995]
EZH22_14190: ABC transporter ATP-binding protein [K01995]
EZH22_14485: ABC transporter ATP-binding protein [K01995]
EZH22_15610: ABC transporter ATP-binding protein [K01995]
EZH22_16125: ABC transporter ATP-binding protein [K01995]
EZH22_16425: ABC transporter ATP-binding protein [K01995]
EZH22_16640: ABC transporter ATP-binding protein [K01995]
EZH22_18150: ABC transporter ATP-binding protein [K01995]
EZH22_19965: ABC transporter ATP-binding protein [K01995]
EZH22_20055: ABC transporter ATP-binding protein [K01995]
EZH22_21210: ABC transporter ATP-binding protein [K01995]
EZH22_21820: ABC transporter ATP-binding protein [K01995]
EZH22_21940: ATP-binding cassette domain-containing protein [K01995]
EZH22_22305: ABC transporter ATP-binding protein [K01995]
EZH22_25020: ABC transporter ATP-binding protein [K01995]
EZH22_25360: ABC transporter ATP-binding protein [K01995]
EZH22_25590: ABC transporter ATP-binding protein [K01995]
EZH22_27105: ABC transporter ATP-binding protein [K01995]
EZH22_27925: ABC transporter ATP-binding protein [K01995]
EZH22_28710: ABC transporter ATP-binding protein [K01995]
EZH22_28895: ABC transporter ATP-binding protein [K01995]
EZH22_00380: ABC transporter ATP-binding protein [K01996]
EZH22_00745: ABC transporter ATP-binding protein [K01996]
EZH22_00935: ABC transporter ATP-binding protein [K01996]
EZH22_01155: ABC transporter ATP-binding protein [K01996]
EZH22_02150: ABC transporter ATP-binding protein [K01996]
EZH22_02650: ABC transporter ATP-binding protein [K01996]
EZH22_02875: ABC transporter ATP-binding protein [K01996]
EZH22_04385: ABC transporter ATP-binding protein [K01996]
EZH22_05190: ABC transporter ATP-binding protein [K01996]
EZH22_07335: ABC transporter ATP-binding protein [K01996]
EZH22_09165: ABC transporter ATP-binding protein [K01996]
EZH22_10265: ABC transporter ATP-binding protein [K01996]
EZH22_10390: ABC transporter ATP-binding protein [K01996]
EZH22_10445: ABC transporter ATP-binding protein [K01996]
EZH22_12150: ABC transporter ATP-binding protein [K01996]
EZH22_12310: ABC transporter ATP-binding protein [K01996]
EZH22_12615: ABC transporter ATP-binding protein [K01996]
EZH22_12740: ABC transporter ATP-binding protein [K01996]
EZH22_12810: ABC transporter ATP-binding protein [K01996]
EZH22_14195: ABC transporter ATP-binding protein [K01996]
EZH22_14385: ABC transporter ATP-binding protein [K01996]
EZH22_14480: ABC transporter ATP-binding protein [K01996]
EZH22_15615: ABC transporter ATP-binding protein [K01996]
EZH22_16120: ABC transporter ATP-binding protein [K01996]
EZH22_16430: ABC transporter ATP-binding protein [K01996]
EZH22_16645: ABC transporter ATP-binding protein [K01996]
EZH22_18145: ATP-binding cassette domain-containing protein [K01996]
EZH22_19970: ABC transporter ATP-binding protein [K01996]
EZH22_20060: ABC transporter ATP-binding protein [K01996]
EZH22_21215: ABC transporter ATP-binding protein [K01996]
EZH22_21815: ABC transporter ATP-binding protein [K01996]
EZH22_21945: ABC transporter ATP-binding protein [K01996]
EZH22_22310: ATP-binding cassette domain-containing protein [K01996]
EZH22_23965: ABC transporter ATP-binding protein [K01996]
EZH22_25365: ABC transporter ATP-binding protein [K01996]
EZH22_25595: ABC transporter ATP-binding protein [K01996]
EZH22_25900: ABC transporter ATP-binding protein [K01996]
EZH22_27100: ABC transporter ATP-binding protein [K01996]
EZH22_27930: ABC transporter ATP-binding protein [K01996]
EZH22_28730: ABC transporter ATP-binding protein [K01996]
EZH22_28875: ABC transporter ATP-binding protein [K01996]
EZH22_16685: N-acyl homoserine lactonase family protein [K13075; EC 3.1.1.81]
EZH22_02670: AMP-binding protein [K01897; EC 6.2.1.3]
EZH22_05250: AMP-binding protein [K01897; EC 6.2.1.3]
EZH22_07310: long-chain fatty acid--CoA ligase [K01897; EC 6.2.1.3]
EZH22_10295: AMP-binding protein [K01897; EC 6.2.1.3]
EZH22_18555: long-chain fatty acid--CoA ligase [K01897; EC 6.2.1.3]
EZH22_28705: AMP-binding protein [K01897; EC 6.2.1.3]
EZH22_28890: AMP-binding protein [K01897; EC 6.2.1.3]
EZH22_07860: transcriptional repressor [K09823]
ribA (EZH22_08250): GTP cyclohydrolase II RibA [K01497; EC 3.5.4.25]
EZH22_08245: dihydrofolate reductase family protein [K11752; EC 3.5.4.26, 1.1.1.193]
ribD (EZH22_20340): bifunctional diaminohydroxyphosphoribosylaminopyrimidine deaminase/5-amino-6-(5-phosphoribosylamino)uracil reductase RibD [K11752; EC 3.5.4.26, 1.1.1.193]
EZH22_01735: ATP-binding cassette domain-containing protein [K10823]
EZH22_00585: ABC transporter substrate-binding protein [K02035]
EZH22_01715: ABC transporter substrate-binding protein [K02035]
EZH22_01745: ABC transporter substrate-binding protein [K02035]
EZH22_01765: ABC transporter substrate-binding protein [K02035]
EZH22_12425: ABC transporter substrate-binding protein [K02035]
EZH22_13950: ABC transporter substrate-binding protein [K02035]
EZH22_18225: ABC transporter substrate-binding protein [K02035]
EZH22_19250: ABC transporter substrate-binding protein [K02035]
EZH22_25255: ABC transporter substrate-binding protein [K02035]
EZH22_00590: ABC transporter permease [K02033]
EZH22_01720: ABC transporter permease [K02033]
EZH22_12430: ABC transporter permease [K02033]
EZH22_13945: ABC transporter permease [K02033]
EZH22_18230: ABC transporter permease [K02033]
EZH22_21275: ABC transporter permease [K02033]
EZH22_25250: ABC transporter permease [K02033]
EZH22_00595: ABC transporter permease [K02034]
EZH22_01725: ABC transporter permease [K02034]
EZH22_12435: ABC transporter permease [K02034]
EZH22_13940: ABC transporter permease [K02034]
EZH22_18235: ABC transporter permease [K02034]
EZH22_21280: ABC transporter permease [K02034]
EZH22_25245: ABC transporter permease [K02034]
EZH22_00600: ABC transporter ATP-binding protein [K02031]
EZH22_01730: ABC transporter ATP-binding protein [K02031]
EZH22_12440: ABC transporter ATP-binding protein [K02031]
EZH22_13935: ABC transporter ATP-binding protein [K02031]
EZH22_18240: ABC transporter ATP-binding protein [K02031]
EZH22_21270: ABC transporter ATP-binding protein [K02031]
EZH22_25240: ABC transporter ATP-binding protein [K02031]
EZH22_00605: ATP-binding cassette domain-containing protein [K02032]
EZH22_13930: ATP-binding cassette domain-containing protein [K02032]
EZH22_21265: ATP-binding cassette domain-containing protein [K02032]
EZH22_25235: ABC transporter ATP-binding protein [K02032]
yidC (EZH22_05465): membrane protein insertase YidC [K03217]
secE (EZH22_16195): preprotein translocase subunit SecE [K03073]
secG (EZH22_22775): preprotein translocase subunit SecG [K03075]
secY (EZH22_17945): preprotein translocase subunit SecY [K03076]
yajC (EZH22_18745): preprotein translocase subunit YajC [K03210]
secA (EZH22_13815): preprotein translocase subunit SecA [K03070; EC 7.4.2.8]
ftsY (EZH22_13520): signal recognition particle-docking protein FtsY [K03110]
secB (EZH22_07585): protein-export chaperone SecB [K03071]
ffh (EZH22_26455): signal recognition particle protein [K03106; EC 3.6.5.4]
